Cell cycle organisation > cytokinesis > phragmoplast disassembly > Katanin ATP-dependent microtubule severing complex
Trifolium pratense, MapMan bin assignment (PLAZA 5.0)

Identifier: 13.4.4.2
Parent bin: Cell cycle organisation > cytokinesis > phragmoplast disassembly
Child terms with annotated genes: Cell cycle organisation > cytokinesis > phragmoplast disassembly > Katanin ATP-dependent microtubule severing complex > catalytic component (1); Cell cycle organisation > cytokinesis > phragmoplast disassembly > Katanin ATP-dependent microtubule severing complex > regulatory component (2)

Cell cycle organisation > cytokinesis > phragmoplast disassembly > Katanin ATP-dependent microtubule severing complex > catalytic component (1):
TPR.G27508

Cell cycle organisation > cytokinesis > phragmoplast disassembly > Katanin ATP-dependent microtubule severing complex > regulatory component (2):
TPR.G25229 TPR.G36796
